Polypeptide chain elongation in Chryseobacterium wanjuense

Class: Protein biosynthesis. Proteins placed by automatic annotation (unreviewed entries).

Other members. Genes: efp (SAMN05421841_0341, A0A1I0N2U5)
